Organism: Populus trichocarpa
Source: MapMan bin assignment (PLAZA 5.0)

Genes assigned to this bin (2):
- LOC7473456 (TNF receptor-associated factor homolog 1b)
- LOC7474198 (TNF receptor-associated factor homolog 1a)

MapMan bin: Protein homeostasis > autophagy > nucleation complexes > auxiliary ATG6-stability component TRAF1
Identifier: 19.3.2.3
Parent bin: Protein homeostasis > autophagy > nucleation complexes
